# Fructose and mannose metabolism - Varroa destructor (honeybee mite)
KEGG pathway vde00051
Organism: Varroa destructor (honeybee mite) (Eukaryotes > Animals > other Arthropods > Chelicerates)
Genes are placed on KEGG's reference pathway by orthology. The organism may not use every step.
Class: Metabolism > Carbohydrate metabolism

GDP-Man biosynthesis, Man => GDP-Man (module M01015, complete in this genome):
Step 1: D-Mannose => D-Mannose 6-phosphate. ATP + D-Mannose <=> ADP + D-Mannose 6-phosphate (R01326, EC 2.7.1.1). Catalysed by hexokinase: Hex-A (111253817), 111248353.
Step 2: D-Mannose 6-phosphate <=> D-Mannose 1-phosphate (R01818, EC 5.4.2.8). Catalysed by phosphomannomutase: Pmm2 (111254924).
Step 3: D-Mannose 1-phosphate => GDP-mannose. GTP + D-Mannose 1-phosphate <=> Diphosphate + GDP-mannose (R00885, EC 2.7.7.13). Catalysed by mannose-1-phosphate guanylyltransferase: Gmppb (111245543), Gmppa (111250319).

GDP-L-Fuc biosynthesis, GDP-Man => GDP-L-Fuc (module M01016, complete in this genome):
Step 1: GDP-mannose => GDP-4-dehydro-6-deoxy-D-mannose. GDP-mannose <=> GDP-4-dehydro-6-deoxy-D-mannose + H2O (R00888, EC 4.2.1.47). Catalysed by GDPmannose 4,6-dehydratase: Gmd (111244916).
Step 2: GDP-4-dehydro-6-deoxy-D-mannose => GDP-L-fucose. GDP-L-fucose + NADP+ <=> GDP-4-dehydro-6-deoxy-D-mannose + NADPH + H+ (R05692, EC 1.1.1.271). Catalysed by GDP-L-fucose synthase: Gmer (111253242).

Further reactions:
  D-Fructose 6-phosphate <=> D-Mannose 6-phosphate. D-Mannose 6-phosphate <=> D-Fructose 6-phosphate (R00772, EC 5.3.1.8). Catalysed by mannose-6-phosphate isomerase: Mpi (111254903).
  D-Fructose => D-Fructose 6-phosphate. ATP + D-Fructose <=> ADP + D-Fructose 6-phosphate (R00760, EC 2.7.1.1). Catalysed by hexokinase: Hex-A, 111248353.
  D-Fructose 6-phosphate => D-Fructose 1,6-bisphosphate. ATP + D-Fructose 6-phosphate <=> ADP + D-Fructose 1,6-bisphosphate (R00756, EC 2.7.1.11). Catalysed by 6-phosphofructokinase 1: Pfk (111243721).
  D-Fructose 1,6-bisphosphate => D-Fructose 6-phosphate. D-Fructose 1,6-bisphosphate + H2O <=> D-Fructose 6-phosphate + Orthophosphate (R00762, EC 3.1.3.11). Catalysed by fructose-1,6-bisphosphatase I: fbp (111254952).
  D-Fructose 1,6-bisphosphate <=> D-Glyceraldehyde 3-phosphate. D-Fructose 1,6-bisphosphate <=> Glycerone phosphate + D-Glyceraldehyde 3-phosphate (R01068, EC 4.1.2.13). Catalysed by fructose-bisphosphate aldolase, class I: Ald1 (111253213).
  D-Glyceraldehyde 3-phosphate <=> Glycerone phosphate (R01015, EC 5.3.1.1). Catalysed by triosephosphate isomerase (TIM): Tpi (111248435).
  beta-D-Fructose 2,6-bisphosphate => D-Fructose 6-phosphate. beta-D-Fructose 2,6-bisphosphate + H2O <=> D-Fructose 6-phosphate + Orthophosphate (R00763, EC 3.1.3.46). Catalysed by 6-phosphofructo-2-kinase / fructose-2,6-biphosphatase 2: Pfrx (111253667).
  D-Fructose 1-phosphate <=> Glycerone phosphate + D-Glyceraldehyde (R02568, EC 4.1.2.13). Catalysed by fructose-bisphosphate aldolase, class I: Ald1.
  D-Glyceraldehyde => D-Glyceraldehyde 3-phosphate. ATP + D-Glyceraldehyde <=> ADP + D-Glyceraldehyde 3-phosphate (R01059, EC 2.7.1.28). Catalysed by triose/dihydroxyacetone kinase / FAD-AMP lyase (cyclizing): 111247300.
  D-Sorbitol <=> D-Fructose. D-Sorbitol + NAD+ <=> D-Fructose + NADH + H+ (R00875, EC 1.1.1.14). Catalysed by L-iditol 2-dehydrogenase: 111244465, 111250743.
  D-Sorbitol <=> alpha-D-Glucose. D-Sorbitol + NADP+ <=> alpha-D-Glucose + NADPH + H+ (R01787, EC 1.1.1.21). Catalysed by aldehyde reductase: 111255263.
  L-Fucose => L-Fucose 1-phosphate. ATP + L-Fucose <=> ADP + L-Fucose 1-phosphate (R03161, EC 2.7.1.52). Catalysed by fucokinase: 111249168.
  L-Fucose 1-phosphate <=> GDP-L-fucose. GTP + L-Fucose 1-phosphate <=> Diphosphate + GDP-L-fucose (R01951, EC 2.7.7.30). Catalysed by fucose-1-phosphate guanylyltransferase: 111247752.

Modules complete in this genome:
  GDP-L-Fuc biosynthesis, GDP-Man => GDP-L-Fuc (M01016)
  GDP-Man biosynthesis, Man => GDP-Man (M01015)
  GDP-Man biosynthesis, Fru-6P => GDP-Man (M01000)
